# Sphingolipid metabolism - Nonomuraea phyllanthi
KEGG pathway now00600
Organism: Nonomuraea phyllanthi (Prokaryotes > Bacteria > Actinomycetota > Nonomuraea)
Projected from a reference pathway through KEGG orthologs, so not all of it need apply to this organism.
Class: Metabolism > Lipid metabolism

## Reactions
- Palmitoyl-CoA => 3-Dehydrosphinganine. Palmitoyl-CoA + L-Serine <=> 3-Dehydrosphinganine + CoA + CO2 (R01281, EC 2.3.1.50). Catalysed by serine palmitoyltransferase: GBF35_49155.
- Sphingosine 1-phosphate => Ethanolamine phosphate. Sphingosine 1-phosphate <=> Ethanolamine phosphate + Hexadecenal (R06516, EC 4.1.2.27). Catalysed by sphinganine-1-phosphate aldolase: GBF35_49725.
- 3-Dehydrosphinganine => Oxidized ceramide. 3-Dehydrosphinganine + Acyl-CoA <=> Oxidized ceramide + CoA (R13552, EC 2.3.1.-). Catalysed by bacterial ceramide synthase: GBF35_49140.
- Oxidized ceramide <=> Dihydroceramide (R13564, EC 1.-.-.-). Catalysed by ceramide reductase: GBF35_49135.
- Sphinganine 1-phosphate => Ethanolamine phosphate. Sphinganine 1-phosphate <=> Ethanolamine phosphate + Hexadecanal (R02464, EC 4.1.2.27). Catalysed by sphinganine-1-phosphate aldolase: GBF35_49725.
- Digalactosylceramide => Galactosylceramide. Digalactosylceramide + H2O <=> Galactosylceramide + D-Galactose (R04019, EC 3.2.1.22). Catalysed by alpha-galactosidase: GBF35_03640, GBF35_28845, GBF35_29035, GBF35_30970, GBF35_32005, GBF35_34275, GBF35_34300, GBF35_48940.
- Sulfatide => Galactosylceramide. Sulfatide + H2O <=> Galactosylceramide + Sulfate (R04856, EC 3.1.6.1). Catalysed by arylsulfatase: GBF35_41150.
- Glucosylceramide => N-Acylsphingosine. Glucosylceramide + H2O <=> D-Glucose + N-Acylsphingosine (R01498, EC 3.2.1.45). Catalysed by glucosylceramidase: GBF35_12415.
- Lactosylceramide => Glucosylceramide. Lactosylceramide + H2O <=> Glucosylceramide + D-Galactose (R03355, EC 3.2.1.23). Catalysed by beta-galactosidase: GBF35_12750, GBF35_13845.
- Gangliotriaosylceramide-II3 sulfate => Lactosylceramide sulfate. Gangliotriaosylceramide-II3 sulfate + H2O <=> Lactosylceramide sulfate + N-Acetyl-D-galactosamine (R12963, EC 3.2.1.52). Catalysed by hexosaminidase: GBF35_27780, GBF35_34270, GBF35_48160.
- Globoside => alpha-D-Galactosyl-(1->4)-beta-D-galactosyl-(1->4)-beta-D-glucosyl-(1<->1)-ceramide. alpha-D-Galactosyl-(1->4)-beta-D-galactosyl-(1->4)-beta-D-glucosyl-(1<->1)-ceramide + N-Acetyl-D-galactosamine <=> Globoside + H2O (R04184, EC 3.2.1.52). Catalysed by hexosaminidase: GBF35_27780, GBF35_34270, GBF35_48160.
- alpha-D-Galactosyl-(1->4)-beta-D-galactosyl-(1->4)-beta-D-glucosyl-(1<->1)-ceramide => Lactosylceramide. alpha-D-Galactosyl-(1->4)-beta-D-galactosyl-(1->4)-beta-D-glucosyl-(1<->1)-ceramide + H2O <=> D-Galactose + Lactosylceramide (R03618, EC 3.2.1.22). Catalysed by alpha-galactosidase: GBF35_03640, GBF35_28845, GBF35_29035, GBF35_30970, GBF35_32005, GBF35_34275, GBF35_34300, GBF35_48940.
- N-Acetyl-D-galactosaminyl-(N-acetylneuraminyl)-D-galactosyl-D-glucosylceramide => GM3. N-Acetyl-D-galactosaminyl-(N-acetylneuraminyl)-D-galactosyl-D-glucosylceramide + H2O <=> GM3 + N-Acetyl-D-galactosamine (R04586, EC 3.2.1.52). Catalysed by hexosaminidase: GBF35_27780, GBF35_34270, GBF35_48160.
- GA2 => Lactosylceramide. GA2 + H2O <=> Lactosylceramide + N-Acetyl-D-galactosamine (R03492, EC 3.2.1.52). Catalysed by hexosaminidase: GBF35_27780, GBF35_34270, GBF35_48160.
- D-Glucosylsphingosine => Sphingosine. D-Glucosylsphingosine + H2O <=> D-Glucose + Sphingosine (R13178, EC 3.2.1.45). Catalysed by glucosylceramidase: GBF35_12415.

## Other genes on the map
- GBF35_05910: SDR family NAD(P)-dependent oxidoreductase
- GBF35_23020: SDR family NAD(P)-dependent oxidoreductase
- GBF35_23400: SDR family NAD(P)-dependent oxidoreductase
- GBF35_48900: SDR family NAD(P)-dependent oxidoreductase
